L-lysine biosynthesis via AAA pathway in Roseivivax isoporae LMG 25204

Class: Amino-acid biosynthesis. Proteins placed by automatic annotation (unreviewed entries).

Sub-pathway: L-lysine from L-alpha-aminoadipate (fungal route)
Step 3 of 3: saccharopine dehydrogenase (NAD(+), L-lysine-forming) (EC 1.5.1.7). Genes: RISW2_10055 (X7F799)
  L-saccharopine + NAD(+) + H2O = L-lysine + 2-oxoglutarate + NADH + H(+) [RHEA:12440]
